L-lysine biosynthesis via AAA pathway in Halopelagius longus

Class: Amino-acid biosynthesis. Proteins placed by automatic annotation (unreviewed entries).

Sub-pathway: L-lysine from L-alpha-aminoadipate (Thermus route)
Step 2 of 5: [amino-group carrier protein]-L-2-aminoadipate 6-kinase (EC 2.7.2.17); [amino-group carrier protein]-L-glutamate 6-kinase (EC 2.7.2.19). Genes: lysZ (DWB78_08725, A0A370IQY6)
  [amino-group carrier protein]-C-terminal-N-(1,4-dicarboxybutan-1-yl)-L-glutamine + ATP = [amino-group carrier protein]-C-terminal-N-(1-carboxy-5-phosphooxy-5-oxopentan-1-yl)-L-glutamine + ADP [RHEA:41944]
  [amino-group carrier protein]-C-terminal-gamma-(L-glutamyl)-L-glutamate + ATP = [amino-group carrier protein]-C-terminal-gamma-(5-phospho-L-glutamyl)-L-glutamate + ADP [RHEA:52632]
Step 3 of 5: [amino-group carrier protein]-6-phospho-L-2-aminoadipate reductase (EC 1.2.1.103); [amino-group carrier protein]-5-phospho-L-glutamate reductase (EC 1.2.1.106). Genes: lysY (DWB78_08720, A0A1H1EL63)
  [amino-group carrier protein]-C-terminal-N-(1-carboxy-5-oxopentan-1-yl)-L-glutamine + phosphate + NADP(+) = [amino-group carrier protein]-C-terminal-N-(1-carboxy-5-phosphooxy-5-oxopentan-1-yl)-L-glutamine + NADPH + H(+) [RHEA:41948]
  [amino-group carrier protein]-C-terminal-gamma-(L-glutamyl-5-semialdehyde)-L-glutamate + phosphate + NADP(+) = [amino-group carrier protein]-C-terminal-gamma-(5-phospho-L-glutamyl)-L-glutamate + NADPH + H(+) [RHEA:52668]
Step 4 of 5: [amino group carrier protein]-gamma-(L-lysyl)-L-glutamate aminotransferase (EC 2.6.1.118); [amino-group carrier protein]-gamma-(L-ornithyl)-L-glutamate aminotransferase (EC 2.6.1.124). Genes: lysJ (DWB78_08730, A0A1H1ELV4)
  [amino-group carrier protein]-C-terminal-gamma-(L-lysyl)-L-glutamate + 2-oxoglutarate = [amino-group carrier protein]-C-terminal-N-(1-carboxy-5-oxopentan-1-yl)-L-glutamine + L-glutamate [RHEA:41952]
  [amino-group carrier protein]-C-terminal-gamma-(L-ornithyl)-L-glutamate + 2-oxoglutarate = [amino-group carrier protein]-C-terminal-gamma-(L-glutamyl-5-semialdehyde)-L-glutamate + L-glutamate [RHEA:52672]
Step 5 of 5: [amino group carrier protein]-lysine hydrolase (EC 3.5.1.130); [amino group carrier protein]-ornithine hydrolase (EC 3.5.1.132). Genes: lysK (DWB78_08735, A0A1H1EM49)
  [amino-group carrier protein]-C-terminal-gamma-(L-lysyl)-L-glutamate + H2O = [amino-group carrier protein]-C-terminal-L-glutamate + L-lysine [RHEA:48684]
  [amino-group carrier protein]-C-terminal-gamma-(L-ornithyl)-L-glutamate + H2O = [amino-group carrier protein]-C-terminal-L-glutamate + L-ornithine [RHEA:52676]
